Anaplerotic Reactions in Thermus brockianus GE 1
Subsystem of EMBL GEMs Thermus brockianus GE 1, a genome-scale metabolic model of Thermus brockianus GE 1. It holds 5 reactions and 7 genes.
The model file names no subsystems; reactions are grouped by the subsystem or pathway that their identifiers have in BiGG, VMH, KEGG or MetaCyc, so a group may be only a fragment of its pathway.

reaction | equation | compartment | EC | gene rule | PMID
Isocitrate lyase | Isocitrate -> Glyoxylate + Succinate | cytosol | 4.1.3.1 | WP_071677119.1 | -
Malate synthase | Acetyl-CoA + Glyoxylate + H2O -> CoA + H+ + L-Malate | cytosol | 2.3.3.9 | WP_071677605.1 | -
Malic enzyme (NAD) | L-Malate + NAD+ -> CO2 + NADH + Pyruvate | cytosol | 1.1.1.39 | WP_071677441.1 | -
Inorganic diphosphatase | H2O + Diphosphate -> H+ + 2 Phosphate | cytosol | 3.6.1.1 | WP_071676901.1 or WP_071676998.1 or WP_071677022.1 or WP_071678250.1 | -
Inorganic triphosphatase | H2O + Inorganic triphosphate -> H+ + Phosphate + Diphosphate | cytosol | 3.6.1.25 | WP_071676998.1 or WP_071678250.1 | -